# O-Antigen repeat unit biosynthesis - Prosthecochloris aestuarii
KEGG pathway paa00542
Organism: Prosthecochloris aestuarii (Prokaryotes > Bacteria > Chlorobiota > Prosthecochloris)
The steps and any description are KEGG's general ones. This genome's genes are matched to them by orthology.
Class: Metabolism > Glycan biosynthesis and metabolism

O-antigen is a repetitive glycan polymer synthesized as the most variable part in the lipopolysaccharide (LPS) biosynthesis (map00541). Structural diversity of O-antigen repeat units results from genetic diversity as summarized here for completely sequenced Escherichia coli genomes, many of which are for pathogenic strains.

Genes:
- Paes_1769: glycosyl transferase family 4 [K02851; EC 2.7.8.33, 2.7.8.35]
